# Protein biosynthesis > translation initiation > pre-initiation complex (PIC)

Organism: Galdieria sulphuraria
Source: MapMan bin assignment (Mercator4 X4, Ensembl Plants 39)

Protein biosynthesis > translation initiation > pre-initiation complex (PIC) > eIF1 PIC assembly factor (1):
- Gasu_14930 (protein translation factor)

Protein biosynthesis > translation initiation > pre-initiation complex (PIC) > eIF1A PIC assembly factor (1):
Gasu_37130

Protein biosynthesis > translation initiation > pre-initiation complex (PIC) > eIF2 Met-tRNA binding factor complex (5):
Gasu_45510 Gasu_54400 Gasu_37400 Gasu_27750 Gasu_33120

Protein biosynthesis > translation initiation > pre-initiation complex (PIC) > eIF2A factor (1):
- Gasu_37270 (eukaryotic translation initiation factor-related protein)

Protein biosynthesis > translation initiation > pre-initiation complex (PIC) > eIF2B eIF2-GDP recycling complex (5):
Gasu_12620, Gasu_15580, Gasu_25540, Gasu_32290, Gasu_62470

Protein biosynthesis > translation initiation > pre-initiation complex (PIC) > eIF3 mRNA-to-PIC binding complex (13):
Gasu_09810, Gasu_14760, Gasu_16220, Gasu_18450, Gasu_19990, Gasu_22270, Gasu_22630, Gasu_25100, Gasu_27420, Gasu_50700, Gasu_52990, Gasu_59220, Gasu_59670

Protein biosynthesis > translation initiation > pre-initiation complex (PIC) > eIF5 GTPase activating factor (1):
Gasu_49330

Identifier: 17.3.1
Parent bin: Protein biosynthesis > translation initiation
Child terms with annotated genes: Protein biosynthesis > translation initiation > pre-initiation complex (PIC) > eIF1 PIC assembly factor (1); Protein biosynthesis > translation initiation > pre-initiation complex (PIC) > eIF1A PIC assembly factor (1); Protein biosynthesis > translation initiation > pre-initiation complex (PIC) > eIF2 Met-tRNA binding factor complex (5); Protein biosynthesis > translation initiation > pre-initiation complex (PIC) > eIF2A factor (1); Protein biosynthesis > translation initiation > pre-initiation complex (PIC) > eIF2B eIF2-GDP recycling complex (5); Protein biosynthesis > translation initiation > pre-initiation complex (PIC) > eIF3 mRNA-to-PIC binding complex (13); Protein biosynthesis > translation initiation > pre-initiation complex (PIC) > eIF5 GTPase activating factor (1)
